# Lysine degradation - Kaistella haifensis
KEGG pathway khi00310
Organism: Kaistella haifensis (Prokaryotes > Bacteria > Bacteroidota > Kaistella)
The steps and any description are KEGG's general ones. This genome's genes are matched to them by orthology.
Class: Metabolism > Amino acid metabolism

[Reactions]
5-Oxopentanoate <=> Glutarate. 5-Oxopentanoate + NAD+ + H2O <=> Glutarate + NADH + H+ (R02401, EC 1.2.1.20). Catalysed by succinate-semialdehyde dehydrogenase / glutarate-semialdehyde dehydrogenase: EG338_00245.
Glutaryl-CoA => Crotonoyl-CoA. Glutaryl-CoA + Electron-transferring flavoprotein <=> Crotonoyl-CoA + Reduced electron-transferring flavoprotein + CO2 (R02488, EC 1.3.8.6). Catalysed by glutaryl-CoA dehydrogenase: EG338_10985.
Acetoacetyl-CoA => Acetyl-CoA. 2 Acetyl-CoA <=> CoA + Acetoacetyl-CoA (R00238, EC 2.3.1.9). Catalysed by acetyl-CoA C-acetyltransferase: EG338_08510, EG338_10695.
L-Lysine <=> D-Lysine (R00460, EC 5.1.1.10). Catalysed by amino-acid racemase: EG338_08500.
L-2-Aminoadipate 6-semialdehyde <=> L-2-Aminoadipate (R13037). Catalysed by L-aminoadipate-semialdehyde dehydrogenase: EG338_10120.
[Dihydrolipoyllysine-residue succinyltransferase] S-glutaryldihydrolipoyllysine => Glutaryl-CoA. Glutaryl-CoA + Enzyme N6-(dihydrolipoyl)lysine <=> CoA + [Dihydrolipoyllysine-residue succinyltransferase] S-glutaryldihydrolipoyllysine (R02571, EC 2.3.1.61). Catalysed by 2-oxoglutarate dehydrogenase E2 component (dihydrolipoamide succinyltransferase): odhB (EG338_08835), EG338_11545.
Enzyme N6-(dihydrolipoyl)lysine => Enzyme N6-(lipoyl)lysine. Enzyme N6-(dihydrolipoyl)lysine + NAD+ <=> Enzyme N6-(lipoyl)lysine + NADH + H+ (R07618, EC 1.8.1.4). Catalysed by dihydrolipoyl dehydrogenase: lpdA (EG338_10140), lpdA (EG338_10375).
4-Trimethylammoniobutanal => 4-Trimethylammoniobutanoate. 4-Trimethylammoniobutanal + NAD+ + H2O <=> 4-Trimethylammoniobutanoate + NADH + H+ (R03283, EC 1.2.1.3). Catalysed by aldehyde dehydrogenase (NAD+): EG338_08865.
